A KEGG organism pathway
Organism: Georgenia phoenicis (Prokaryotes > Bacteria > Actinomycetota > Georgenia)
The steps and any description are KEGG's general ones. This genome's genes are matched to them by orthology.
Only part of this genome's gene assignments is listed here.

[Genes]
* rho (AA0005_05000): transcription termination factor Rho [K03628]
* groL (AA0005_00065): chaperonin GroEL [K04077; EC 5.6.1.7]

Name of this pathway: RNA degradation - Georgenia phoenicis
KEGG pathway gpe03018
Class: Genetic Information Processing > Folding, sorting and degradation
